EMBL GEMs Amycolatopsis methanolica 239: Cell Envelope Biosynthesis
Organism: Amycolatopsis methanolica 239
106 reactions and 55 genes.
The model file names no subsystems; reactions are grouped by the subsystem or pathway that their identifiers have in BiGG, VMH, KEGG or MetaCyc, so a group may be only a fragment of its pathway.

1. 3-oxoacyl-[acyl-carrier-protein] reductase (n-C4:0) (3OAR40), EC 1.1.1.100
   Acetoacetyl-ACP + H+ + NADPH ⇌ (3R)-3-Hydroxyacyl-[acyl-carrier protein] + NADP+  (cytosol)
   Genes: WP_017982952.1 or WP_017983384.1 or WP_017983391.1 or WP_017985359.1 or WP_026153825.1

2. 3-hydroxyacyl-[acyl-carrier-protein] dehydratase (n-C4:0) (3HAD40), EC 4.2.1.58
   (3R)-3-Hydroxyacyl-[acyl-carrier protein] → But-2-enoyl-[acyl-carrier protein] + H2O  (cytosol)

3. Enoyl-[acyl-carrier-protein] reductase (NADH) (n-C4:0) (EAR40x), EC 2.3.1.-
   But-2-enoyl-[acyl-carrier protein] + H+ + NADH → Butyryl-ACP (n-C4:0ACP) + NAD+  (cytosol)
   Genes: WP_038532052.1

4. 3-oxoacyl-[acyl-carrier-protein] synthase (n-C6:0) (3OAS60), EC 2.3.1.86
   Butyryl-ACP (n-C4:0ACP) + H+ + Malonyl-[acyl-carrier protein] → 3-Oxohexanoyl-[acyl-carrier protein] + Acyl carrier protein + CO2  (cytosol)
   Genes: WP_081617642.1

5. 3-oxoacyl-[acyl-carrier-protein] reductase (n-C6:0) (3OAR60), EC 2.3.1.86
   3-Oxohexanoyl-[acyl-carrier protein] + H+ + NADPH ⇌ (R)-3-Hydroxyhexanoyl-[acyl-carrier protein] + NADP+  (cytosol)
   Genes: WP_017982952.1 or WP_017983384.1 or WP_017983391.1 or WP_017985359.1 or WP_026153825.1

6. 3-hydroxyacyl-[acyl-carrier-protein] dehydratase (n-C6:0) (3HAD60), EC 4.2.1.59
   (R)-3-Hydroxyhexanoyl-[acyl-carrier protein] → H2O + Trans-Hex-2-enoyl-[acyl-carrier protein]  (cytosol)

7. Enoyl-[acyl-carrier-protein] reductase (NADH) (n-C6:0) (EAR60x), EC 2.3.1.-
   H+ + NADH + Trans-Hex-2-enoyl-[acyl-carrier protein] → Hexanoyl-ACP (n-C6:0ACP) + NAD+  (cytosol)
   Genes: WP_038532052.1

8. 3-oxoacyl-[acyl-carrier-protein] synthase (n-C8:0) (3OAS80), EC 2.3.1.86
   H+ + Hexanoyl-ACP (n-C6:0ACP) + Malonyl-[acyl-carrier protein] → 3-Oxooctanoyl-[acyl-carrier protein] + Acyl carrier protein + CO2  (cytosol)
   Genes: WP_081617642.1

9. 3-oxoacyl-[acyl-carrier-protein] reductase (n-C8:0) (3OAR80), EC 2.3.1.86
   3-Oxooctanoyl-[acyl-carrier protein] + H+ + NADPH ⇌ (R)-3-Hydroxyoctanoyl-[acyl-carrier protein] + NADP+  (cytosol)
   Genes: WP_017982952.1 or WP_017983384.1 or WP_017983391.1 or WP_017985359.1 or WP_026153825.1

10. Acyl-[acyl-carrier-protein] synthetase (n-C14:0) (AACPS1), EC 6.2.1.20
   Acyl carrier protein + ATP + Tetradecanoate (n-C14:0) → AMP + Myristoyl-ACP (n-C14:0ACP) + Diphosphate  (cytosol)
   Genes: WP_017986191.1

11. 3-oxoacyl-[acyl-carrier-protein] synthase (n-C16:0) (3OAS160), EC 2.3.1.86
   H+ + Malonyl-[acyl-carrier protein] + Myristoyl-ACP (n-C14:0ACP) → 3-Oxohexadecanoyl-[acyl-carrier protein] + Acyl carrier protein + CO2  (cytosol)
   Genes: WP_081617642.1

12. 3-oxoacyl-[acyl-carrier-protein] reductase (n-C16:0) (3OAR160), EC 2.3.1.86
   3-Oxohexadecanoyl-[acyl-carrier protein] + H+ + NADPH ⇌ R-3-hydroxypalmitoyl-[acyl-carrier protein] + NADP+  (cytosol)
   Genes: WP_017982952.1 or WP_017983384.1 or WP_017983391.1 or WP_017985359.1 or WP_026153825.1

13. 3-hydroxyacyl-[acyl-carrier-protein] dehydratase (n-C16:0) (3HAD160), EC 4.2.1.59
   R-3-hydroxypalmitoyl-[acyl-carrier protein] → H2O + Trans-Hexadec-2-enoyl-[acyl-carrier protein]  (cytosol)

14. Enoyl-[acyl-carrier-protein] reductase (NADH) (n-C16:0) (EAR160x), EC 1.3.1.9
   H+ + NADH + Trans-Hexadec-2-enoyl-[acyl-carrier protein] → NAD+ + Palmitoyl-ACP (n-C16:0ACP)  (cytosol)
   Genes: WP_038532052.1

15. 3-oxoacyl-[acyl-carrier-protein] synthase (n-C18:0) (3OAS180), EC 2.3.1.41
   H+ + Malonyl-[acyl-carrier protein] + Palmitoyl-ACP (n-C16:0ACP) → 3-Oxooctadecanoyl-[acyl-carrier protein] + Acyl carrier protein + CO2  (cytosol)
   Genes: WP_081617642.1

16. 3-oxoacyl-[acyl-carrier-protein] reductase (n-C18:0) (3OAR180), EC 1.1.1.100
   3-Oxooctadecanoyl-[acyl-carrier protein] + H+ + NADPH ⇌ (R)-3-Hydroxyoctadecanoyl-[acyl-carrier protein] + NADP+  (cytosol)
   Genes: WP_017982952.1 or WP_017983384.1 or WP_017983391.1 or WP_017985359.1 or WP_026153825.1

17. 3-hydroxyacyl-[acyl-carrier-protein] dehydratase (n-C18:0) (3HAD180), EC 4.2.1.61
   (R)-3-Hydroxyoctadecanoyl-[acyl-carrier protein] → H2O + Trans-octadec-2-enoyl-[acyl-carrier protein]  (cytosol)

18. Enoyl-[acyl-carrier-protein] reductase (NADH) (n-C18:0) (EAR180x), EC 1.3.1.9
   H+ + NADH + Trans-octadec-2-enoyl-[acyl-carrier protein] → NAD+ + Octadecanoyl-ACP (n-C18:0ACP)  (cytosol)
   Genes: WP_038532052.1

19. Acyl-[acyl-carrier-protein] synthetase  (n-C14:1) (AACPS2), EC 6.2.1.20
   Acyl carrier protein + ATP + Tetradecenoate (n-C14:1) → AMP + Diphosphate + Cis-tetradec-7-enoyl-[acyl-carrier protein] (n-C14:1)  (cytosol)
   Genes: WP_017986191.1

20. 3-oxoacyl-[acyl-carrier-protein] synthase (n-C16:1) (3OAS161), EC 2.3.1.41
   H+ + Malonyl-[acyl-carrier protein] + Cis-tetradec-7-enoyl-[acyl-carrier protein] (n-C14:1) → 3-oxo-cis-palm-9-eoyl-[acyl-carrier protein] + Acyl carrier protein + CO2  (cytosol)
   Genes: WP_081617642.1

21. 3-oxoacyl-[acyl-carrier-protein] reductase (n-C16:1) (3OAR161), EC 1.1.1.100
   3-oxo-cis-palm-9-eoyl-[acyl-carrier protein] + H+ + NADPH → (R)-3-hydroxy-cis-palm-9-eoyl-[acyl-carrier protein] + NADP+  (cytosol)
   Genes: WP_017982952.1 or WP_017983384.1 or WP_017983391.1 or WP_017985359.1 or WP_026153825.1

22. 3-hydroxyacyl-[acyl-carrier-protein] dehydratase (n-C16:1) (3HAD161), EC 4.2.1.61
   (R)-3-hydroxy-cis-palm-9-eoyl-[acyl-carrier protein] → H2O + Trans-3-cis-9-palmitoleoyl-[acyl-carrier protein]  (cytosol)

23. Enoyl-[acyl-carrier-protein] reductase (NADH) (n-C16:1) (EAR161x), EC 1.3.1.9
   H+ + NADH + Trans-3-cis-9-palmitoleoyl-[acyl-carrier protein] → Cis-hexadec-9-enoyl-[acyl-carrier protein] (n-C16:1) + NAD+  (cytosol)
   Genes: WP_038532052.1

24. 3-oxoacyl-[acyl-carrier-protein] synthase (n-C18:1) (3OAS181), EC 2.3.1.179
   H+ + Cis-hexadec-9-enoyl-[acyl-carrier protein] (n-C16:1) + Malonyl-[acyl-carrier protein] → 3-oxo-cis-vacc-11-enoyl-[acyl-carrier protein] + Acyl carrier protein + CO2  (cytosol)
   Genes: WP_081617642.1

25. 3-oxoacyl-[acyl-carrier-protein] reductase (n-C18:1) (3OAR181), EC 1.1.1.100
   3-oxo-cis-vacc-11-enoyl-[acyl-carrier protein] + H+ + NADPH → (R)-3-hydroxy-cis-vacc-11-enoyl-[acyl-carrier protein] + NADP+  (cytosol)
   Genes: WP_017982952.1 or WP_017983384.1 or WP_017983391.1 or WP_017985359.1 or WP_026153825.1

26. 3-hydroxyacyl-[acyl-carrier-protein] dehydratase (n-C18:1) (3HAD181), EC 4.2.1.61
   (R)-3-hydroxy-cis-vacc-11-enoyl-[acyl-carrier protein] → H2O + Trans-3-cis-11-vacceoyl-[acyl-carrier protein]  (cytosol)

27. Enoyl-[acyl-carrier-protein] reductase (NADH) (n-C18:1) (EAR181x), EC 1.3.1.9
   H+ + NADH + Trans-3-cis-11-vacceoyl-[acyl-carrier protein] → NAD+ + Cis-octadec-11-enoyl-[acyl-carrier protein] (n-C18:1)  (cytosol)
   Genes: WP_038532052.1

28. Acyl-[acyl-carrier-protein] synthetase  (n-C16:0) (AACPS3), EC 6.2.1.20
   Acyl carrier protein + ATP + Hexadecanoate (n-C16:0) → AMP + Palmitoyl-ACP (n-C16:0ACP) + Diphosphate  (cytosol)
   Genes: WP_017986191.1

29. Acyl-[acyl-carrier-protein] synthetase  (n-C16:1) (AACPS4)
   Acyl carrier protein + ATP + Hexadecenoate (n-C16:1) → AMP + Cis-hexadec-9-enoyl-[acyl-carrier protein] (n-C16:1) + Diphosphate  (cytosol)
   Genes: WP_017986191.1

30. Acyl-[acyl-carrier-protein] synthetase  (n-C18:1) (AACPS5)
   Acyl carrier protein + ATP + Octadecenoate (n-C18:1) → AMP + Cis-octadec-11-enoyl-[acyl-carrier protein] (n-C18:1) + Diphosphate  (cytosol)
   Genes: WP_017986191.1

31. Acyl-[acyl-carrier-protein] synthetase  (n-C18:0) (AACPS6), EC 6.2.1.20
   Acyl carrier protein + ATP + Octadecanoate (n-C18:0) → AMP + Octadecanoyl-ACP (n-C18:0ACP) + Diphosphate  (cytosol)
   Genes: WP_017986191.1

32. Acyl-[acyl-carrier-protein] synthetase  (n-C12:0) (AACPS7), EC 6.2.1.
   Acyl carrier protein + ATP + Dodecanoate (n-C12:0) → AMP + Dodecanoyl-ACP (n-C12:0ACP) + Diphosphate  (cytosol)
   Genes: WP_017986191.1

33. 3-oxoacyl-[acyl-carrier-protein] synthase (n-C14:0) (3OAS140), EC 2.3.1.86
   Dodecanoyl-ACP (n-C12:0ACP) + H+ + Malonyl-[acyl-carrier protein] → 3-Oxotetradecanoyl-[acyl-carrier protein] + Acyl carrier protein + CO2  (cytosol)
   Genes: WP_081617642.1

34. 3-oxoacyl-[acyl-carrier-protein] reductase (n-C14:0) (3OAR140), EC 2.3.1.86
   3-Oxotetradecanoyl-[acyl-carrier protein] + H+ + NADPH ⇌ (R)-3-Hydroxytetradecanoyl-[acyl-carrier protein] + NADP+  (cytosol)
   Genes: WP_017982952.1 or WP_017983384.1 or WP_017983391.1 or WP_017985359.1 or WP_026153825.1

35. Acyl-[acyl-carrier-protein] synthetase  (n-C10:0) (AACPS8), EC 6.2.1.20
   Acyl carrier protein + ATP + Decanoate (n-C10:0) → AMP + Decanoyl-ACP (n-C10:0ACP) + Diphosphate  (cytosol)
   Genes: WP_017986191.1

36. 3-oxoacyl-[acyl-carrier-protein] synthase (n-C12:0) (3OAS120), EC 2.3.1.86
   Decanoyl-ACP (n-C10:0ACP) + H+ + Malonyl-[acyl-carrier protein] → 3-Oxododecanoyl-[acyl-carrier protein] + Acyl carrier protein + CO2  (cytosol)
   Genes: WP_081617642.1

37. 3-oxoacyl-[acyl-carrier-protein] reductase (n-C12:0) (3OAR120), EC 2.3.1.86
   3-Oxododecanoyl-[acyl-carrier protein] + H+ + NADPH ⇌ (R)-3-Hydroxydodecanoyl-[acyl-carrier protein] + NADP+  (cytosol)
   Genes: WP_017982952.1 or WP_017983384.1 or WP_017983391.1 or WP_017985359.1 or WP_026153825.1

38. Acyl-[acyl-carrier-protein] synthetase  (n-C8:0) (AACPS9), EC 6.2.1.
   Acyl carrier protein + ATP + Octanoate (n-C8:0) → AMP + Octanoyl-ACP (n-C8:0ACP) + Diphosphate  (cytosol)
   Genes: WP_017986191.1

39. 3-oxoacyl-[acyl-carrier-protein] synthase (n-C10:0) (3OAS100), EC 2.3.1.86
   H+ + Malonyl-[acyl-carrier protein] + Octanoyl-ACP (n-C8:0ACP) → 3-Oxodecanoyl-[acyl-carrier protein] + Acyl carrier protein + CO2  (cytosol)
   Genes: WP_081617642.1

40. 3-oxoacyl-[acyl-carrier-protein] reductase (n-C10:0) (3OAR100), EC 2.3.1.86
   3-Oxodecanoyl-[acyl-carrier protein] + H+ + NADPH ⇌ (R)-3-Hydroxydecanoyl-[acyl-carrier protein] + NADP+  (cytosol)
   Genes: WP_017982952.1 or WP_017983384.1 or WP_017983391.1 or WP_017985359.1 or WP_026153825.1

41. 3-hydroxyacyl-[acyl-carrier-protein] dehydratase (n-C10:0) (3HAD100), EC 4.2.1.59
   (R)-3-Hydroxydecanoyl-[acyl-carrier protein] → H2O + Trans-Dec-2-enoyl-[acyl-carrier protein]  (cytosol)

42. Enoyl-[acyl-carrier-protein] reductase (NADH) (n-C10:0) (EAR100x), EC 2.3.1.-
   H+ + NADH + Trans-Dec-2-enoyl-[acyl-carrier protein] → Decanoyl-ACP (n-C10:0ACP) + NAD+  (cytosol)
   Genes: WP_038532052.1

43. Trans-2-decenoyl-ACP isomerase (T2DECAI)
   Trans-Dec-2-enoyl-[acyl-carrier protein] ⇌ Cis-dec-3-enoyl-[acyl-carrier protein] (n-C10:1)  (cytosol)

44. 3-oxoacyl-[acyl-carrier-protein] synthase (n-C12:1) (3OAS121), EC 2.3.1.41
   Cis-dec-3-enoyl-[acyl-carrier protein] (n-C10:1) + H+ + Malonyl-[acyl-carrier protein] → 3-oxo-cis-dodec-5-enoyl-[acyl-carrier protein] + Acyl carrier protein + CO2  (cytosol)
   Genes: WP_081617642.1

45. 3-oxoacyl-[acyl-carrier-protein] reductase (n-C12:1) (3OAR121), EC 1.1.1.100
   3-oxo-cis-dodec-5-enoyl-[acyl-carrier protein] + H+ + NADPH → (R)-3-hydroxy-cis-dodec-5-enoyl-[acyl-carrier protein] + NADP+  (cytosol)
   Genes: WP_017982952.1 or WP_017983384.1 or WP_017983391.1 or WP_017985359.1 or WP_026153825.1

46. 3-hydroxyacyl-[acyl-carrier-protein] dehydratase (n-C12:1) (3HAD121), EC 4.2.1.61
   (R)-3-hydroxy-cis-dodec-5-enoyl-[acyl-carrier protein] → H2O + Trans-3-cis-5-dodecenoyl-[acyl-carrier protein]  (cytosol)

47. Enoyl-[acyl-carrier-protein] reductase (NADH) (n-C12:1) (EAR121x), EC 1.3.1.9
   H+ + NADH + Trans-3-cis-5-dodecenoyl-[acyl-carrier protein] → Cis-dodec-5-enoyl-[acyl-carrier protein] (n-C12:1) + NAD+  (cytosol)
   Genes: WP_038532052.1

48. 3-oxoacyl-[acyl-carrier-protein] synthase (n-C14:1) (3OAS141), EC 2.3.1.41
   Cis-dodec-5-enoyl-[acyl-carrier protein] (n-C12:1) + H+ + Malonyl-[acyl-carrier protein] → 3-oxo-cis-myristol-7-eoyl-[acyl-carrier protein] + Acyl carrier protein + CO2  (cytosol)
   Genes: WP_081617642.1

49. 3-oxoacyl-[acyl-carrier-protein] reductase (n-C14:1) (3OAR141), EC 1.1.1.100
   3-oxo-cis-myristol-7-eoyl-[acyl-carrier protein] + H+ + NADPH → (R)-3-hydroxy-cis-myristol-7-eoyl-[acyl-carrier protein] + NADP+  (cytosol)
   Genes: WP_017982952.1 or WP_017983384.1 or WP_017983391.1 or WP_017985359.1 or WP_026153825.1

50. 3-hydroxyacyl-[acyl-carrier-protein] dehydratase (n-C14:1) (3HAD141), EC 4.2.1.61
   (R)-3-hydroxy-cis-myristol-7-eoyl-[acyl-carrier protein] → H2O + Trans-3-cis-7-myristoleoyl-[acyl-carrier protein]  (cytosol)

51. Enoyl-[acyl-carrier-protein] reductase (NADH) (n-C14:1) (EAR141x), EC 1.3.1.9
   H+ + NADH + Trans-3-cis-7-myristoleoyl-[acyl-carrier protein] → NAD+ + Cis-tetradec-7-enoyl-[acyl-carrier protein] (n-C14:1)  (cytosol)
   Genes: WP_038532052.1

52. D-alanine-D-alanine ligase (reversible) (ALAALAr), EC 6.3.2.4
   2 D-Alanine + ATP ⇌ ADP + D-Alanyl-D-alanine + H+ + Phosphate  (cytosol)
   Genes: WP_017985938.1 or WP_038531956.1

53. UDP-N-acetylmuramoyl-L-alanyl-D-glutamyl-meso-2,6-diaminopimeloyl-D-alanyl-D-alanine synthetase (UGMDDS), EC 6.3.2.10
   D-Alanyl-D-alanine + ATP + UDP-N-acetylmuramoyl-L-alanyl-D-gamma-glutamyl-meso-2,6-diaminopimelate → ADP + H+ + Phosphate + UDP-N-acetylmuramoyl-L-alanyl-D-glutamyl-meso-2,6-diaminopimeloyl-D-alanyl-D-alanine  (cytosol)
   Genes: WP_017981835.1

54. Phospho-N-acetylmuramoyl-pentapeptide-transferase (meso-2,6-diaminopimelate) (PAPPT3), EC 2.7.8.13
   Undecaprenyl phosphate + UDP-N-acetylmuramoyl-L-alanyl-D-glutamyl-meso-2,6-diaminopimeloyl-D-alanyl-D-alanine → Undecaprenyl-diphospho-N-acetylmuramoyl-L-alanyl-D-glutamyl-meso-2,6-diaminopimeloyl-D-alanyl-D-alanine + UMP  (cytosol)
   Genes: WP_017981836.1

55. UDP-N-acetylglucosamine-N-acetylmuramyl-(pentapeptide)pyrophosphoryl-undecaprenol N-acetylglucosamine transferase (UAGPT3), EC 2.4.1.227
   UDP-N-acetyl-D-glucosamine + Undecaprenyl-diphospho-N-acetylmuramoyl-L-alanyl-D-glutamyl-meso-2,6-diaminopimeloyl-D-alanyl-D-alanine → H+ + Undecaprenyl-diphospho-N-acetylmuramoyl-(N-acetylglucosamine)-L-ala-D-glu-meso-2,6-diaminopimeloyl-D-ala-D-ala + UDP  (cytosol)
   Genes: WP_017981839.1

56. Ethanolamine ammonia-lyase (ETHAAL), EC 4.3.1.7
   Ethanolamine → Acetaldehyde + Ammonium  (cytosol)

57. Fatty-acid-CoA ligase (decanoate transport via vectoral Co-A coupling) (FACOAL100t2pp)
   ATP [cytosol] + CoA [cytosol] + Decanoate (n-C10:0) [periplasm] + H+ [periplasm] → AMP [cytosol] + Decanoyl-CoA (n-C10:0CoA) [cytosol] + H+ [cytosol] + Diphosphate [cytosol]
   Genes: WP_017981685.1 or WP_017982933.1 or WP_017983428.1 or WP_017983468.1 or WP_017986162.1 or WP_017986863.1 or WP_017988169.1 or WP_026153556.1 or WP_038532024.1

58. Fatty-acid-CoA thioesterase (decanoate) (FACOAE100), EC 3.1.2.2
   Decanoyl-CoA (n-C10:0CoA) + H2O → CoA + Decanoate (n-C10:0) + H+  (cytosol)
   Genes: WP_017983820.1

59. Fatty-acid-CoA ligase (dodecanoate transport via vectoral Co-A coupling) (FACOAL120t2pp)
   ATP [cytosol] + CoA [cytosol] + Dodecanoate (n-C12:0) [periplasm] + H+ [periplasm] → AMP [cytosol] + Dodecanoyl-CoA (n-C12:0CoA) [cytosol] + H+ [cytosol] + Diphosphate [cytosol]
   Genes: WP_017981685.1 or WP_017982933.1 or WP_017983428.1 or WP_017983468.1 or WP_017986162.1 or WP_017986863.1 or WP_017988169.1 or WP_026153556.1 or WP_038532024.1

60. Fatty-acid-CoA thioesterase (dodecanoate) (FACOAE120), EC 3.1.2.2
   Dodecanoyl-CoA (n-C12:0CoA) + H2O → CoA + Dodecanoate (n-C12:0) + H+  (cytosol)
   Genes: WP_017983820.1

61. Fatty-acid-CoA ligase (tetradecanoate transport via vectoral Co-A coupling) (FACOAL140t2pp)
   ATP [cytosol] + CoA [cytosol] + H+ [periplasm] + Tetradecanoate (n-C14:0) [periplasm] → AMP [cytosol] + H+ [cytosol] + Diphosphate [cytosol] + Tetradecanoyl-CoA (n-C14:0CoA) [cytosol]
   Genes: WP_017981685.1 or WP_017982933.1 or WP_017983428.1 or WP_017983468.1 or WP_017986162.1 or WP_017986863.1 or WP_017988169.1 or WP_026153556.1 or WP_038532024.1

62. Fatty-acid-CoA thioesterase (tetradecanoate) (FACOAE140), EC 3.1.2.2
   H2O + Tetradecanoyl-CoA (n-C14:0CoA) → CoA + H+ + Tetradecanoate (n-C14:0)  (cytosol)
   Genes: WP_017983820.1

63. Fatty-acid-CoA ligase (tetradecenoate transport via vectoral Co-A coupling) (FACOAL141t2pp)
   ATP [cytosol] + CoA [cytosol] + H+ [periplasm] + Tetradecenoate (n-C14:1) [periplasm] → AMP [cytosol] + H+ [cytosol] + Diphosphate [cytosol] + Tetradecenoyl-CoA (n-C14:1CoA) [cytosol]
   Genes: WP_017981685.1 or WP_017983428.1 or WP_017983468.1 or WP_017986863.1 or WP_017988169.1 or WP_026153556.1 or WP_038532024.1

64. Fatty-acid-CoA thioesterase (tetradecenoate) (FACOAE141)
   H2O + Tetradecenoyl-CoA (n-C14:1CoA) → CoA + H+ + Tetradecenoate (n-C14:1)  (cytosol)
   Genes: WP_017983820.1

65. Fatty-acid-CoA ligase (hexadecanoate transport via vectoral Co-A coupling) (FACOAL160t2pp)
   ATP [cytosol] + CoA [cytosol] + H+ [periplasm] + Hexadecanoate (n-C16:0) [periplasm] → AMP [cytosol] + H+ [cytosol] + Palmitoyl-CoA (n-C16:0CoA) [cytosol] + Diphosphate [cytosol]
   Genes: WP_017981685.1 or WP_017982933.1 or WP_017983428.1 or WP_017983468.1 or WP_017986162.1 or WP_017986863.1 or WP_017988169.1 or WP_026153556.1 or WP_038532024.1

66. Fatty-acid-CoA thioesterase (hexadecanoate) (FACOAE160), EC 3.1.2.22
   H2O + Palmitoyl-CoA (n-C16:0CoA) → CoA + H+ + Hexadecanoate (n-C16:0)  (cytosol)
   Genes: WP_017983820.1

67. Fatty-acid-CoA ligase (hexadecenoate transport via vectoral Co-A coupling) (FACOAL161t2pp)
   ATP [cytosol] + CoA [cytosol] + H+ [periplasm] + Hexadecenoate (n-C16:1) [periplasm] → AMP [cytosol] + H+ [cytosol] + Hexadecenoyl-CoA (n-C16:1CoA) [cytosol] + Diphosphate [cytosol]
   Genes: WP_017981685.1 or WP_017983428.1 or WP_017983468.1 or WP_017986863.1 or WP_017988169.1 or WP_026153556.1 or WP_038532024.1

68. Fatty-acid-CoA thioesterase (hexadecenoate) (FACOAE161)
   H2O + Hexadecenoyl-CoA (n-C16:1CoA) → CoA + H+ + Hexadecenoate (n-C16:1)  (cytosol)
   Genes: WP_017983820.1

69. Fatty-acid-CoA ligase (octadecanoate transport via vectoral Co-A coupling) (FACOAL180t2pp)
   ATP [cytosol] + CoA [cytosol] + H+ [periplasm] + Octadecanoate (n-C18:0) [periplasm] → AMP [cytosol] + H+ [cytosol] + Diphosphate [cytosol] + Stearoyl-CoA (n-C18:0CoA) [cytosol]
   Genes: WP_017981685.1 or WP_017983428.1 or WP_017983468.1 or WP_017986863.1 or WP_017988169.1 or WP_026153556.1 or WP_038532024.1

70. Fatty-acid-CoA thioesterase (octadecanoate) (FACOAE180), EC 3.1.2.2
   H2O + Stearoyl-CoA (n-C18:0CoA) → CoA + H+ + Octadecanoate (n-C18:0)  (cytosol)
   Genes: WP_017983820.1

71. Fatty-acid-CoA ligase (octadecenoate transport via vectoral Co-A coupling) (FACOAL181t2pp)
   ATP [cytosol] + CoA [cytosol] + H+ [periplasm] + Octadecenoate (n-C18:1) [periplasm] → AMP [cytosol] + H+ [cytosol] + Octadecenoyl-CoA (n-C18:1CoA) [cytosol] + Diphosphate [cytosol]
   Genes: WP_017981685.1 or WP_017983428.1 or WP_017983468.1 or WP_017986863.1 or WP_017988169.1 or WP_026153556.1 or WP_038532024.1

72. Fatty-acid-CoA thioesterase (octadecenoate) (FACOAE181)
   H2O + Octadecenoyl-CoA (n-C18:1CoA) → CoA + H+ + Octadecenoate (n-C18:1)  (cytosol)
   Genes: WP_017983820.1

73. Fatty-acid-CoA ligase (hexanoate transport via vectoral Co-A coupling) (FACOAL60t2pp)
   ATP [cytosol] + CoA [cytosol] + H+ [periplasm] + Hexanoate (n-C6:0) [periplasm] → AMP [cytosol] + H+ [cytosol] + Hexanoyl-CoA (n-C6:0CoA) [cytosol] + Diphosphate [cytosol]
   Genes: WP_017981685.1 or WP_017982933.1 or WP_017983428.1 or WP_017983468.1 or WP_017986162.1 or WP_017986863.1 or WP_017988169.1 or WP_026153556.1 or WP_038532024.1

74. Fatty-acid-CoA thioesterase (hexanoate) (FACOAE60)
   H2O + Hexanoyl-CoA (n-C6:0CoA) → CoA + H+ + Hexanoate (n-C6:0)  (cytosol)
   Genes: WP_017983820.1

75. Fatty-acid-CoA ligase (octanoate transport via vectoral Co-A coupling) (FACOAL80t2pp)
   ATP [cytosol] + CoA [cytosol] + H+ [periplasm] + Octanoate (n-C8:0) [periplasm] → AMP [cytosol] + H+ [cytosol] + Octanoyl-CoA (n-C8:0CoA) [cytosol] + Diphosphate [cytosol]
   Genes: WP_017981685.1 or WP_017982933.1 or WP_017983428.1 or WP_017983468.1 or WP_017986162.1 or WP_017986863.1 or WP_017988169.1 or WP_026153556.1 or WP_038532024.1

76. Fatty-acid-CoA thioesterase (octanoate) (FACOAE80)
   H2O + Octanoyl-CoA (n-C8:0CoA) → CoA + H+ + Octanoate (n-C8:0)  (cytosol)
   Genes: WP_017983820.1

77. Glucosamine-1-phosphate N-acetyltransferase (G1PACT), EC 2.3.1.157
   Acetyl-CoA + D-Glucosamine 1-phosphate → N-Acetyl-D-glucosamine 1-phosphate + CoA + H+  (cytosol)
   Genes: WP_017984895.1

78. UDP-N-acetylglucosamine diphosphorylase (UAGDP), EC 2.7.7.23
   N-Acetyl-D-glucosamine 1-phosphate + H+ + UTP → Diphosphate + UDP-N-acetyl-D-glucosamine  (cytosol)
   Genes: WP_017984895.1

79. UDP-N-acetylglucosamine 1-carboxyvinyltransferase (UAGCVT), EC 2.5.1.7
   Phosphoenolpyruvate + UDP-N-acetyl-D-glucosamine → Phosphate + UDP-N-acetyl-3-O-(1-carboxyvinyl)-D-glucosamine  (cytosol)
   Genes: WP_026153877.1

80. UDP-N-acetylenolpyruvoylglucosamine reductase (UAPGR), EC 1.3.1.98
   H+ + NADPH + UDP-N-acetyl-3-O-(1-carboxyvinyl)-D-glucosamine → NADP+ + UDP-N-acetylmuramate  (cytosol)
   Genes: WP_017986376.1

81. UDP-N-acetylmuramoyl-L-alanine synthetase (UAMAS), EC 6.3.2.8
   L-Alanine + ATP + UDP-N-acetylmuramate → ADP + H+ + Phosphate + UDP-N-acetylmuramoyl-L-alanine  (cytosol)
   Genes: WP_017981840.1

82. UDP-N-acetylmuramoyl-L-alanyl-D-glutamate synthetase (UAMAGS), EC 6.3.2.9
   ATP + D-Glutamate + UDP-N-acetylmuramoyl-L-alanine → ADP + H+ + Phosphate + UDP-N-acetylmuramoyl-L-alanyl-D-glutamate  (cytosol)
   Genes: WP_017981837.1

83. UDP-N-acetylmuramoyl-L-alanyl-D-glutamyl-meso-2,6-diaminopimelate synthetase (UAAGDS), EC 6.3.2.13
   Meso-2,6-Diaminoheptanedioate + ATP + UDP-N-acetylmuramoyl-L-alanyl-D-glutamate → ADP + H+ + Phosphate + UDP-N-acetylmuramoyl-L-alanyl-D-gamma-glutamyl-meso-2,6-diaminopimelate  (cytosol)
   Genes: WP_017981834.1 or WP_017982767.1

84. Alpha-D-glucose cytidylyltransferase (G1PCTYT), EC 2.7.7.33
   CTP + D-Glucose 1-phosphate + H+ ⇌ Diphosphate + CDP-glucose  (cytosol)
   Genes: WP_017986466.1

85. CDP glucose 4 6 dehydratase (CDPGLC46DH), EC 4.2.1.45
   CDP-glucose → H2O + CDP-4-dehydro-6-deoxy-D-glucose  (cytosol)

86. CDP 4 dehydro 6 deoxyglucose reductase (CDP4D6DGLCRx)
   H+ + NADH + CDP-4-dehydro-6-deoxy-D-glucose → H2O + NAD+ + CDP-4-dehydro-3-6-dideoxy-D-glucose  (cytosol)

87. CDP abequose synthase (CDPABEQS)
   H+ + NADH + CDP-4-dehydro-3-6-dideoxy-D-glucose → NAD+ + CDP-abequose  (cytosol)

88. Abequosyl transferase (UDCPAT)
   CDP-abequose + Undecaprenyl diphosphate galactose-rhamnose-mannose → CDP + H+ + Undecaprenyl diphosphate galactose-rhamnose-mannose-abequose  (cytosol)

89. O-antigen Acetyl-Transferase (OACT)
   Acetyl-CoA + Undecaprenyl diphosphate galactose-rhamnose-mannose-abequose → CoA + Undecaprenyl diphosphate galactose-rhamnose-mannose-abequose-acetyl  (cytosol)

90. Glucose-1-phosphate thymidylyltransferase (G1PTT), EC 2.7.7.24
   DTTP + D-Glucose 1-phosphate + H+ → DTDPglucose + Diphosphate  (cytosol)
   Genes: WP_017986466.1 or WP_017986503.1

91. DTDPglucose 4,6-dehydratase (TDPGDH), EC 4.2.1.46
   DTDPglucose → DTDP-4-dehydro-6-deoxy-D-glucose + H2O  (cytosol)
   Genes: WP_017984536.1 or WP_017986208.1 or WP_017986871.1

92. DTDP-4-dehydrorhamnose 3,5-epimerase (TDPDRE), EC 5.1.3.13
   DTDP-4-dehydro-6-deoxy-D-glucose → DTDP-4-dehydro-6-deoxy-L-mannose  (cytosol)
   Genes: WP_017984691.1 or WP_026153734.1

93. DTDP-4-dehydrorhamnose reductase (TDPDRR), EC 1.1.1.133
   DTDP-4-dehydro-6-deoxy-L-mannose + H+ + NADPH → DTDP-L-rhamnose + NADP+  (cytosol)
   Genes: WP_017986872.1

94. Rhamnosyl transferase (UDCPRT)
   DTDP-L-rhamnose + Undecaprenyl diphosphate galactose → DTDP + H+ + Undecaprenyl diphosphate galactose-rhamnose  (cytosol)

95. Mannosyl transferase (UDCPMT)
   GDP-D-mannose + Undecaprenyl diphosphate galactose-rhamnose → GDP + H+ + Undecaprenyl diphosphate galactose-rhamnose-mannose  (cytosol)

96. UTP-glucose-1-phosphate uridylyltransferase (irreversible) (GALUi), EC 2.7.7.9
   D-Glucose 1-phosphate + H+ + UTP → Diphosphate + UDPglucose  (cytosol)
   Genes: WP_017984983.1

97. UDPglucose 6-dehydrogenase (UDPGD), EC 1.1.1.22
   H2O + 2 NAD+ + UDPglucose → 3 H+ + 2 NADH + UDP-D-glucuronate  (cytosol)
   Genes: WP_017981893.1 or WP_081617641.1

98. Glutamine-fructose-6-phosphate transaminase (GF6PTA), EC 2.6.1.16
   D-Fructose 6-phosphate + L-Glutamine → D-Glucosamine 6-phosphate + L-Glutamate  (cytosol)
   Genes: WP_017982304.1 or WP_017985044.1 or WP_017985324.1 or WP_026153770.1 or WP_051079606.1

99. Phosphoglucosamine mutase (PGAMT), EC 5.4.2.10
   D-Glucosamine 1-phosphate ⇌ D-Glucosamine 6-phosphate  (cytosol)

100. Glutamate racemase (GLUR), EC 5.1.1.3
   D-Glutamate ⇌ L-Glutamate  (cytosol)
   Genes: WP_017987372.1

101. Myo-inositol 1-phosphatase (MI1PP), EC 3.1.3.25
   H2O + 1D-myo-Inositol 1-phosphate → Myo-Inositol + Phosphate  (cytosol)
   Genes: WP_017982208.1 or WP_017984576.1 or WP_026153315.1 or WP_026153729.1

102. Undecaprenyl-diphosphatase (UDCPDP)
   H2O + Undecaprenyl diphosphate → H+ + Phosphate + Undecaprenyl phosphate  (cytosol)
   Genes: WP_017982341.1 or WP_026153168.1 or WP_026153833.1

103. Undecaprenol-phosphate galactosephosphotransferase (UDCPGT)
   2 H+ + Undecaprenyl phosphate + UDPgalactose → UMP + Undecaprenyl diphosphate galactose  (cytosol)

104. Undecaprenyl-diphosphatase (periplasm) (UDCPDPex)
   H2O + Undecaprenyl diphosphate → H+ + Phosphate + Undecaprenyl phosphate  (extracellular space)
   Genes: WP_026153833.1

105. GDP-mannose phyrophosphatase (GDPMNP), EC 3.6.1.21
   GDP-D-mannose + H2O → GMP + 2 H+ + D-Mannose 1-phosphate  (cytosol)

106. Mannose-1-phosphate guanylyltransferase (GDP) (MAN1PT2), EC 2.7.7.22
   GDP + H+ + D-Mannose 1-phosphate → GDP-D-mannose + Phosphate  (cytosol)
   Genes: WP_026153813.1

Genes: WP_017982952.1, WP_017983384.1, WP_017983391.1, WP_017985359.1, WP_026153825.1, WP_081617642.1, WP_017986191.1, WP_017985938.1, WP_038531956.1, WP_038532052.1, WP_017983820.1, WP_017981685.1, WP_017982933.1, WP_017983428.1, WP_017983468.1, WP_017986162.1, WP_017986863.1, WP_017988169.1, WP_026153556.1, WP_038532024.1, WP_017984895.1, WP_017986466.1, WP_017986503.1, WP_017984983.1, WP_017982304.1, WP_017985044.1, WP_017985324.1, WP_026153770.1, WP_051079606.1, WP_017987372.1, WP_026153813.1, WP_017982208.1, WP_017984576.1, WP_026153315.1, WP_026153729.1, WP_017981836.1, WP_017984691.1, WP_026153734.1, WP_017986872.1, WP_017984536.1, WP_017986208.1, WP_017986871.1, WP_017981834.1, WP_017982767.1, WP_026153877.1, WP_017981839.1, WP_017981837.1, WP_017981840.1, WP_017986376.1, WP_017982341.1, WP_026153168.1, WP_026153833.1, WP_017981893.1, WP_081617641.1, WP_017981835.1